Glycolysis in Roseivivax jejudonensis CECT 8625
Subsystem of EMBL GEMs Roseivivax jejudonensis CECT 8625, a genome-scale metabolic model of Roseivivax jejudonensis CECT 8625. It holds 3 reactions and 4 genes.
The model file names no subsystems; reactions are grouped by the subsystem or pathway that their identifiers have in BiGG, VMH, KEGG or MetaCyc, so a group may be only a fragment of its pathway.

1. Dehydrogluconokinase (2DHGLCK), EC 2.7.1.13
   ATP + 2 H+ + 2-Dehydro-D-gluconate => ADP + 6-Phospho-2-dehydro-D-gluconate  (cytosol)
   Genes: WP_085790732.1

2. Phosphogluconate 2 dehydrogenase (PGLCNDH), EC 1.1.1.43
   NADPH + 6-Phospho-2-dehydro-D-gluconate <=> 6-Phospho-D-gluconate + 2 H+ + NADP+  (cytosol)
   Genes: WP_085792101.1

3. GADktpp, EC 1.1.99.3
   FAD [cytosol] + D-Gluconate [periplasm] <=> FADH2 [cytosol] + 2-Dehydro-D-gluconate [periplasm]
   Genes: WP_085791215.1 and WP_085791859.1